One subsystem of AGORA2 Actinomyces bowdenii OH5050, a genome-scale metabolic model of Actinomyces bowdenii OH5050, version 2.01: 20 reactions and 13 genes.

1. homoserine O-trans-acetylase, EC 2.3.1.31
   Acetyl-CoA + L-homoserine ⇌ O-Acetyl-L-homoserine + Coenzyme A  (cytosol)
   Genes: Actinomyces_bowdenii_OH5050__.RAST.CDS.374

2. O-acetylhomoserine (thiol)-lyase, EC 2.5.1.49
   O-Acetyl-L-homoserine + Hydrogen sulfide → Acetate + proton + L-homocysteine  (cytosol)
   Genes: Actinomyces_bowdenii_OH5050__.RAST.CDS.373

3. O-Acetyl-L-homoserine acetate-lyase, EC 2.5.1.49
   O-Acetyl-L-homoserine + Reduced thioredoxin + thiosulfate(2-) ⇌ Acetate + proton + L-homocysteine + Sulfite + Oxidized thioredoxin  (cytosol)
   Genes: Actinomyces_bowdenii_OH5050__.RAST.CDS.373

4. cysteine synthase (Thiosulfate), EC 2.5.1.47
   O-Acetyl-L-serine + Reduced thioredoxin + thiosulfate(2-) ⇌ Acetate + L-cysteine + proton + Sulfite + Oxidized thioredoxin  (cytosol)
   Genes: Actinomyces_bowdenii_OH5050__.RAST.CDS.1784

5. O-Acetyl-L-homoserine succinate-lyase (adding cysteine), EC 2.5.1.48
   O-Acetyl-L-homoserine + L-cysteine → Acetate + L-cystathionine + proton  (cytosol)
   Genes: Actinomyces_bowdenii_OH5050__.RAST.CDS.1974

6. cystathionine b-lyase, EC 4.4.1.8
   L-cystathionine + Water → L-homocysteine + Ammonium + Pyruvate  (cytosol)
   Genes: Actinomyces_bowdenii_OH5050__.RAST.CDS.2176

7. homocysteine S-methyltransferase, EC 2.1.1.10
   S-Adenosyl-L-methionine + L-homocysteine → S-Adenosyl-L-homocysteine + proton + L-methionine  (cytosol)
   Genes: Actinomyces_bowdenii_OH5050__.RAST.CDS.2185

8. Methyltransferase, EC 2.1.1.-
   5 Methyltetrahydropteroyltri L glutamate + S-Adenosyl-L-homocysteine + proton ⇌ S-Adenosyl-L-methionine + Tetrahydropteroyltri L glutamate  (cytosol)
   Genes: Actinomyces_bowdenii_OH5050__.RAST.CDS.2426

9. S-adenosylhomocysteine nucleosidase reversible, EC 3.2.2.9
   S-Adenosyl-L-homocysteine + Water ⇌ Adenine + S-Ribosyl-L-homocysteine  (cytosol)
   Genes: Actinomyces_bowdenii_OH5050__.RAST.CDS.1288 and Actinomyces_bowdenii_OH5050__.RAST.CDS.1288

10. S-ribosylhomocysteine cleavage enzyme, EC 4.4.1.21
   S-Ribosyl-L-homocysteine → 4,5-dihydroxy-2,3-pentanedione + L-homocysteine  (cytosol)
   Genes: Actinomyces_bowdenii_OH5050__.RAST.CDS.1286

11. Homocysteine Methyltransferase, EC 2.1.1.10
   L-homocysteine + S-Methyl-L-methionine → proton + 2 L-methionine  (cytosol)
   Genes: Actinomyces_bowdenii_OH5050__.RAST.CDS.2185

12. Methionine Adenosyltransferase, EC 2.5.1.6
   ATP + Water + L-methionine → S-Adenosyl-L-methionine + hydrogenphosphate + Diphosphate  (cytosol)
   Genes: Actinomyces_bowdenii_OH5050__.RAST.CDS.1431

13. L-methionine-S-oxide reductase, reversible, EC 1.8.4.13, 1.8.4.14
   L-Methionine Sulfoxide + Reduced thioredoxin ⇌ Water + L-methionine + Oxidized thioredoxin  (cytosol)
   Genes: Actinomyces_bowdenii_OH5050__.RAST.CDS.1029

14. 5 methyltetrahydropteroyltriglutamate homocysteine S methyltransferase, EC 2.1.1.14
   5 Methyltetrahydropteroyltri L glutamate + L-homocysteine → L-methionine + Tetrahydropteroyltri L glutamate  (cytosol)
   Genes: Actinomyces_bowdenii_OH5050__.RAST.CDS.2426

15. O-succinylhomoserine lyase reversible, EC 4.2.99.9
   L-cysteine + O-Succinyl-L-homoserine ⇌ L-cystathionine + proton + Succinate  (cytosol)
   Genes: Actinomyces_bowdenii_OH5050__.RAST.CDS.1974

16. Serine acetyltransferase (EC 2.3.1.30)
   Acetyl-CoA + L-serine → O-Acetyl-L-serine + Coenzyme A  (cytosol)
   Genes: Actinomyces_bowdenii_OH5050__.RAST.CDS.1783

17. cysteine synthase, EC 2.5.1.47
   O-Acetyl-L-serine + Hydrogen sulfide → Acetate + L-cysteine + proton  (cytosol)
   Genes: Actinomyces_bowdenii_OH5050__.RAST.CDS.1784

18. O-succinylhomoserine lyase (H2S), irreversible, EC 4.2.99.9
   Hydrogen sulfide + O-Succinyl-L-homoserine → proton + L-homocysteine + Succinate  (cytosol)
   Genes: Actinomyces_bowdenii_OH5050__.RAST.CDS.373

19. O-succinylhomoserine lyase (elimination)
   Water + O-Succinyl-L-homoserine → 2-Oxobutanoate + proton + Ammonium + Succinate  (cytosol)
   Genes: Actinomyces_bowdenii_OH5050__.RAST.CDS.1974

20. L-Serine Ammonia-Lyase Ec:4.3.1.17
   L-serine → Ammonium + Pyruvate  (cytosol)
   Genes: Actinomyces_bowdenii_OH5050__.RAST.CDS.1206 and Actinomyces_bowdenii_OH5050__.RAST.CDS.1206

Subsystem: Methionine and cysteine metabolism